Organism: Trichococcus pasteurii. Proteins placed by automatic annotation (unreviewed entries).

Sub-pathway: coproporphyrinogen-III from 5-aminolevulinate
Step 3 of 4: uroporphyrinogen-III synthase (EC 4.2.1.75). Genes: TPAS_157 (A0A1W1IBX2)
  hydroxymethylbilane = uroporphyrinogen III + H2O [RHEA:18965]

Pathway: protoporphyrin-IX biosynthesis (porphyrin-containing compound metabolism) in Trichococcus pasteurii.
